One subsystem of EMBL GEMs Marinobacter santoriniensis NKSG1, a genome-scale metabolic model of Marinobacter santoriniensis NKSG1: 24 reactions and 22 genes.
The model file names no subsystems; reactions are grouped by the subsystem or pathway that their identifiers have in BiGG, VMH, KEGG or MetaCyc, so a group may be only a fragment of its pathway.

reaction | equation | compartment | EC | gene rule | PMID
Acetaldehyde reversible transport | Acetaldehyde [extracellular space] ⇌ Acetaldehyde [cytosol] | several | - | none (spontaneous) | -
2 oxoglutarate reversible transport via symport | 2-Oxoglutarate [extracellular space] + H+ [extracellular space] ⇌ 2-Oxoglutarate [cytosol] + H+ [cytosol] | several | - | WP_008938702.1 | -
Alanine-Sodium symporter | L-Alanine [extracellular space] + Sodium [extracellular space] → L-Alanine [cytosol] + Sodium [cytosol] | several | - | WP_008940292.1 | -
L arganine reversible transport via proton symport | L-Arginine [extracellular space] + H+ [extracellular space] → L-Arginine [cytosol] + H+ [cytosol] | several | - | WP_008939955.1 | -
ARGtiDF | L-Arginine [extracellular space] ⇌ L-Arginine [cytosol] | several | - | WP_008939955.1 | -
Benzoate transport (diffusion) | Benzoate [extracellular space] ⇌ Benzoate [cytosol] | several | - | none (spontaneous) | -
Choline transport via proton symport | Choline [extracellular space] + H+ [extracellular space] ⇌ Choline [cytosol] + H+ [cytosol] | several | - | WP_008939359.1 | -
CO2 transporter via diffusion | CO2 [extracellular space] ⇌ CO2 [cytosol] | several | - | none (spontaneous) | -
D lactate transport via proton symport | H+ [extracellular space] + D-Lactate [extracellular space] ⇌ H+ [cytosol] + D-Lactate [cytosol] | several | - | - | -
H2O transport via diffusion | H2O [extracellular space] ⇌ H2O [cytosol] | several | - | none (spontaneous) | -
H2St | Hydrogen sulfide [extracellular space] ⇌ Hydrogen sulfide [cytosol] | several | - | none (spontaneous) | -
Potassium reversible transport  via proton symport | H+ [extracellular space] + Potassium [extracellular space] → H+ [cytosol] + Potassium [cytosol] | several | - | WP_008937791.1 or WP_008940086.1 or WP_083871111.1 or (WP_008940085.1 and WP_008940086.1) | -
LYStiDF | L-Lysine [extracellular space] ⇌ L-Lysine [cytosol] | several | - | WP_008939955.1 | -
Sodium proton antiporter  HNA is 11 | Sodium [cytosol] + H+ [extracellular space] → H+ [cytosol] + Sodium [extracellular space] | several | - | WP_008939071.1 or WP_008939072.1 or WP_008939073.1 or WP_008939074.1 or WP_008939075.1 or WP_008939076.1 or WP_008940178.1 | -
Sodium proton antiporter (H:NA is 1.5) | 2 Sodium [cytosol] + 3 H+ [extracellular space] → 3 H+ [cytosol] + 2 Sodium [extracellular space] | several | - | WP_008940106.1 | -
Ammonia reversible transport | Ammonium [extracellular space] ⇌ Ammonium [cytosol] | several | - | WP_008940572.1 (can also be spontaneous) | -
O2 transport  diffusion | O2 [extracellular space] ⇌ O2 [cytosol] | several | - | none (spontaneous) | -
Ornithine transport via diffusion | Ornithine [extracellular space] ⇌ Ornithine [cytosol] | several | - | WP_008939955.1 | -
Phosphate reversible transport via symport | H+ [extracellular space] + Phosphate [extracellular space] ⇌ H+ [cytosol] + Phosphate [cytosol] | several | - | WP_008938664.1 or WP_008939693.1 | -
L proline reversible transport via proton symport | H+ [extracellular space] + L-Proline [extracellular space] ⇌ H+ [cytosol] + L-Proline [cytosol] | several | - | WP_008938702.1 or WP_008938707.1 | -
Na+/Proline-L symporter | Sodium [extracellular space] + L-Proline [extracellular space] → Sodium [cytosol] + L-Proline [cytosol] | several | - | WP_008938707.1 | -
Spermidine transport out via proton antiport | Spermidine [cytosol] + H+ [extracellular space] → H+ [cytosol] + Spermidine [extracellular space] | several | - | WP_001297013.1 | -
Uracil transport via facilated diffusion | Uracil [extracellular space] ⇌ Uracil [cytosol] | several | - | WP_008938806.1 | -
Xanthosine transport in via proton symport | H+ [extracellular space] + Xanthosine [extracellular space] ⇌ H+ [cytosol] + Xanthosine [cytosol] | several | - | - | -

Genes: WP_008938702.1, WP_008940292.1, WP_008939955.1, WP_008939359.1, WP_008937791.1, WP_008940086.1, WP_083871111.1, WP_008940085.1, WP_008939071.1, WP_008939072.1, WP_008939073.1, WP_008939074.1, WP_008939075.1, WP_008939076.1, WP_008940178.1, WP_008940106.1, WP_008940572.1, WP_008938664.1, WP_008939693.1, WP_008938707.1, WP_001297013.1, WP_008938806.1

Subsystem: Transport, extracellular